MapMan bin: Protein modification > lipidation > glycophosphatidylinositol (GPI) anchor addition > GPI pre-assembly > mannosyltransferase-I complex > stabilizing component PIG-X
Species: Eragrostis curvula
Database: MapMan bin assignment (PLAZA 5.0)
Identifier: 18.3.4.1.3.2
Parent bin: Protein modification > lipidation > glycophosphatidylinositol (GPI) anchor addition > GPI pre-assembly > mannosyltransferase-I complex

Genes assigned to this bin (1):
- EJB05_00630
